Csnk2a1
Organism: Rattus norvegicus (translated from human by orthology)
Modification: phosphorylation
Protein name: Casein kinase II subunit alpha

Substrates and sites (the sources may list a subunit or partner of the modifying enzyme):
- Aatf: Ser284 [PhosphoSite]; Ser285 [PhosphoSite]
- Abcc1: Thr249 [PhosphoSite, SIGNOR; PMID 22695718]
- Abcf1: Ser109 [HPRD, PhosphoSite, SIGNOR, phosphoELM; PMID 17894550]; Ser140 [HPRD, PhosphoSite, SIGNOR, phosphoELM; PMID 17894550]
- Acaca: Ser29 [HPRD, KEA, PhosphoSite, SIGNOR; PMID 18212344, 18452278, 18669648, 18691976, 18767875, 19413330, 19415658, 19651622, 19664994, 19664995, 20068231, 20166139, 2900140, 15302935, 17081983]
- Ace: Ser1306 [KEA, PhosphoSite, SIGNOR, phosphoELM; PMID 14615289, 12386153]
- Aip: Ser43 [HPRD, KEA, PhosphoSite, SIGNOR; PMID 12361709]
- Akt1: Ser129 [HPRD, KEA, PhosphoNetworks, PhosphoSite, SIGNOR, Sparser, phosphoELM; PMID 12149249, 15818404, 21735093, 28451126, 29732088]
- Amph: Thr350 [SIGNOR; PMID 16945112]; Thr387 [SIGNOR; PMID 16945112]
- Anp32b: Thr265 [HPRD, PhosphoSite, SIGNOR, phosphoELM; PMID 17178712, 19130553]
- Aqp4: Ser276 [HPRD, KEA, PhosphoSite, SIGNOR, phosphoELM; PMID 11742978]; Ser285 [HPRD, KEA, PhosphoSite, SIGNOR, phosphoELM; PMID 11742978]; Ser315 [PhosphoSite]
- Arnt: Ser77 [HPRD, KEA, PhosphoSite, SIGNOR, phosphoELM; PMID 16129408, 18669648]
- Arrb2: Thr383 [HPRD, KEA, PhosphoNetworks, PhosphoSite, SIGNOR, phosphoELM; PMID 11877451]
- Ascl1: Ser152 [PhosphoSite]
- Asic3: Ser5 [HPRD, KEA; PMID 9886053]
- Atf4: Ser215 [PhosphoSite, SIGNOR; PMID 23123191]
- B3STT9: Ser131 [PhosphoSite, SIGNOR; PMID 25999347]; Ser137 [PhosphoSite, SIGNOR; PMID 25999347]
- Bad: Thr118 [PhosphoSite]
- Bid: Thr59 [SIGNOR; PMID 11583622]
- Cabs1: Thr280 [PhosphoSite]
- Cacna1s: Ser862 [SIGNOR; PMID 20937870]
- Cadps: Ser5 [PhosphoSite]; Ser6 [PhosphoSite]; Ser7 [PhosphoSite]; Ser1281 [PhosphoSite]
- Calm1: Thr80 [KEA, PhosphoSite, SIGNOR, phosphoELM; PMID 92065884, 26675311]; Ser82 [PhosphoSite, SIGNOR; PMID 26675311]; Ser102 [KEA, PhosphoSite, SIGNOR, phosphoELM; PMID 92065884, 26675311]; Thr118 [PhosphoSite, SIGNOR; PMID 26675311]
- Canx: Ser553 [HPRD, KEA, PhosphoSite, phosphoELM; PMID 17081983, 9642293]; Ser563 [HPRD, KEA, PhosphoSite, phosphoELM; PMID 17081983, 9642293]
- Capza1: Ser9 [HPRD, PhosphoSite, SIGNOR; PMID 15831458]
- Casp2: Ser157 [HPRD, PhosphoSite, SIGNOR; PMID 16193064]
- Casp9: Ser348 [PhosphoSite]
- Cast: Ser657 [PhosphoSite, SIGNOR; PMID 29581866]
- Cav1: Ser88 [SIGNOR; PMID 8058322]
- Cav2: Ser23 [SIGNOR; PMID 12743374]; Ser36 [SIGNOR; PMID 12743374]
- Cbx1: Ser89 [PhosphoSite]
- Cbx5: Ser14 [PhosphoSite, SIGNOR; PMID 21245376]; Ser97 [PhosphoSite]
- Ccnf: Ser621 [PhosphoSite, SIGNOR; PMID 29021214]
- Ccnh: Thr315 [HPRD, KEA, PhosphoSite, phosphoELM; PMID 12140753, 17081983]
- Cd5: Ser478 [HPRD, KEA, PhosphoSite, SIGNOR, phosphoELM; PMID 9834084]; Ser479 [HPRD, KEA, PhosphoNetworks, PhosphoSite, SIGNOR, phosphoELM; PMID 9834084]; Ser481 [HPRD, KEA, PhosphoNetworks, PhosphoSite, RLIMS-P, SIGNOR, phosphoELM; PMID 9834084]
- Cdc25b: Ser183 [SIGNOR; PMID 12527891]; Ser184 [SIGNOR; PMID 12527891]
- Cdc27: Ser154 [SIGNOR; PMID 21209074]
- Cdc37: Ser13 [HPRD, KEA, PhosphoNetworks, PhosphoSite, SIGNOR, phosphoELM; PMID 12930845, 15082798, 19413330, 20068231]
- Cdh1: Ser842 [KEA, SIGNOR; PMID 10671552]; Ser848 [HPRD, KEA, PhosphoSite; PMID 10671552]; Ser850 [PhosphoSite]; Ser851 [HPRD, KEA, SIGNOR, phosphoELM; PMID 10671552]; Ser854 [HPRD, KEA, PhosphoSite, SIGNOR; PMID 10671552]; Ser855 [SIGNOR; PMID 10671552]; Ser857 [SIGNOR; PMID 10671552]
- Cdk1: Ser39 [HPRD, KEA, PhosphoNetworks, PhosphoSite, RLIMS-P, SIGNOR, phosphoELM; PMID 1400350, 18691976, 10998356, 15788687]
- Cebpb: Ser223 [PhosphoSite]
- Cebpd: Ser57 [PhosphoSite, SIGNOR; PMID 25680545]
- Cers4: Ser342 [PhosphoSite, SIGNOR; PMID 26887952]; Ser347 [PhosphoSite, SIGNOR; PMID 26887952]; Ser349 [PhosphoSite, SIGNOR; PMID 26887952]; Ser350 [PhosphoSite, SIGNOR; PMID 26887952]
- Cftr: Ser422 [SIGNOR; PMID 21930781]; Ser511 [SIGNOR; PMID 21930781]; Thr1467 [SIGNOR; PMID 21930781]
- Chd4: Ser303 [PhosphoSite]; Ser421 [PhosphoSite]
- Clip1: Ser1246 [SIGNOR; PMID 20664522]
- Cltb: Ser11 [HPRD, KEA, SIGNOR; PMID 2874131, 3128543]; Ser13 [HPRD, KEA, SIGNOR; PMID 2874131, 3128543]
- Cpt1a: Ser741 [PhosphoSite]; Ser747 [PhosphoSite]
- Creb1: Ser108 [PhosphoSite]; Ser111 [HPRD, PhosphoSite, phosphoELM]; Ser114 [PhosphoSite]; Ser129 [PhosphoSite]; Ser142 [PhosphoSite]; Ser143 [PhosphoSite]
- Csnk2a1: Tyr182 [HPRD, PhosphoSite]
- Csnk2b: Ser2 [HPRD, KEA, PhosphoSite, phosphoELM; PMID 17081983, 1939094, 8269941]; Ser3 [HPRD, KEA, PhosphoSite, phosphoELM; PMID 17081983, 1939094]
- Ctnna1: Ser643 [HPRD, PhosphoSite, SIGNOR, Sparser, phosphoELM; PMID 19941816, 20858269]
- Ctnnb1: Ser29 [SIGNOR; PMID 12432063]; Thr102 [SIGNOR; PMID 12432063]; Thr112 [SIGNOR; PMID 12432063]; Thr393 [SIGNOR; PMID 12700239]
- D3ZLU8: Ser214 [PhosphoSite]
- D3ZMS2: Ser739 [HPRD, KEA, PhosphoSite, SIGNOR, phosphoELM; PMID 12591939, 18669648, 19664994, 19664995, 15302935]
- D4A5F1: Ser810 [HPRD, KEA, PhosphoNetworks, PhosphoSite, SIGNOR, phosphoELM; PMID 14742446]
- Ddit3: Ser14 [SIGNOR; PMID 12876286]; Ser15 [SIGNOR; PMID 12876286]; Ser30 [SIGNOR; PMID 12876286]; Ser31 [SIGNOR; PMID 12876286]
- Dek: Ser33 [PhosphoSite, SIGNOR; PMID 15199154, 16809543]; Ser245 [PhosphoSite]; Ser246 [PhosphoSite]; Ser253 [PhosphoSite]; Ser304 [PhosphoSite]; Ser306 [PhosphoSite]; Ser309 [PhosphoSite]
- Dhfr: Ser145 [PhosphoSite]; Ser168 [PhosphoSite]
- Dlg3: Ser632 [PhosphoSite]
- Dnmt3a: Ser386 [PhosphoSite]; Ser389 [PhosphoSite]
- Dtd1: Ser194 [PhosphoSite, SIGNOR; PMID 25258324]; Ser196 [PhosphoSite, SIGNOR; PMID 25258324]; Ser197 [PhosphoSite, SIGNOR; PMID 25258324]; Ser204 [PhosphoSite]; Ser205 [PhosphoSite]
- ENSRNOP00000042091: Ser516 [SIGNOR; PMID 16873060]
- Eef1b2: Ser106 [HPRD, KEA, PhosphoSite, SIGNOR, phosphoELM; PMID 14729942, 15302935, 15345747, 17287340, 17693683, 18212344, 18452278, 18491316, 18669648, 19413330, 19415658, 19651622, 19664994, 19664995, 20058876, 20068231, 20166139, 20230923, 8547318, 17081983]; Ser112 [HPRD, KEA, PhosphoSite, SIGNOR; PMID 18669648, 19413330, 19415658, 20068231, 8547318]
- Eef1d: Ser162 [SIGNOR; PMID 21936567]; Ser531 [HPRD, PhosphoSite, SIGNOR, phosphoELM; PMID 21936567]
- Egr1: Ser351 [SIGNOR; PMID 8662759]; Thr364 [SIGNOR; PMID 8662759]; Thr491 [SIGNOR; PMID 8662759]
- Eif2b5: Ser712 [HPRD, KEA, PhosphoNetworks, PhosphoSite, SIGNOR, phosphoELM; PMID 11500362, 18669648]; Ser713 [HPRD, KEA, PhosphoNetworks, PhosphoSite, SIGNOR, phosphoELM; PMID 11500362, 18669648]
- Eif3j: Ser128 [PhosphoSite, SIGNOR; PMID 25887626]
- Eif4ebp1: Ser64 [PhosphoSite]; Ser111 [HPRD, KEA, PhosphoSite, SIGNOR, phosphoELM; PMID 11146653, 12588975, 18212344, 9806882]
- Eif5: Ser174 [HPRD, KEA, SIGNOR; PMID 11861906]; Ser387 [HPRD, KEA, PhosphoNetworks, PhosphoSite, SIGNOR, phosphoELM; PMID 11861906, 17287340, 18452278, 18669648, 18691976, 19413330, 19415658, 19651622, 20068231, 16227438, 17081983, 18649047]; Ser388 [HPRD, KEA, PhosphoNetworks, PhosphoSite, RLIMS-P, SIGNOR, phosphoELM; PMID 11861906, 17287340, 18452278, 18669648, 18691976, 19413330, 19415658, 19651622, 20068231, 16227438, 17081983, 18649047]
- Esr1: Thr287 [SIGNOR; PMID 20043841]
- Exosc9: Ser392 [PhosphoSite, SIGNOR; PMID 19217413]; Ser394 [HPRD, PhosphoSite, SIGNOR, phosphoELM; PMID 19217413]
- F1LTU4: Ser182 [PhosphoSite]; Ser186 [PhosphoSite]
- F7F7Q9: Ser139 [PhosphoSite]; Ser153 [PhosphoSite]
- Faf1: Ser288 [SIGNOR; PMID 12832043]; Ser290 [SIGNOR; PMID 12832043]
- Fga: Ser526 [HPRD, PhosphoSite, phosphoELM]
- Fgf14: Ser228 [PhosphoSite, SIGNOR; PMID 26917740]; Ser230 [PhosphoSite, SIGNOR; PMID 26917740]
- Fkbp4: Thr143 [HPRD, KEA, SIGNOR; PMID 9405642]
- Fmr1: Ser478 [KEA, PhosphoSite, RLIMS-P; PMID 12446764]
- Fn1: Ser2475 [PhosphoSite]
- Fosb: Ser27 [PhosphoSite, SIGNOR; PMID 17241283]
- Foxc2: Ser124 [PhosphoSite]
- Fundc1: Ser13 [PhosphoSite, SIGNOR, Sparser; PMID 29540794, 24746696]
- G3bp1: Ser149 [PhosphoSite, SIGNOR, Sparser; PMID 27920254, 33065005]
- G6pdx: Thr145 [SIGNOR; PMID 37478541]
- Gabrr1: Ser403 [HPRD; PMID 12175859]
- Gadd45gip1: Ser223 [PhosphoSite]
- Gap43: Thr88 [KEA, PhosphoSite; PMID 9349568]; Thr89 [PhosphoSite]; Thr95 [PhosphoSite]; Ser96 [PhosphoSite]; Ser191 [PhosphoSite, SIGNOR; PMID 1828073]; Ser192 [PhosphoSite, SIGNOR; PMID 1828073]
- Gch1: Ser72 [PhosphoSite, Sparser; PMID 19926872]
- Gmfb: Ser53 [HPRD, KEA, PhosphoNetworks, PhosphoSite, SIGNOR, phosphoELM; PMID 7598724, 9030586]
- Gpi: Ser185 [HPRD, KEA, PhosphoSite, RLIMS-P, SIGNOR; PMID 11004567, 15637053]
- Grin2b: Ser1480 [PhosphoSite]
- Gtf2a1: Ser281 [HPRD, KEA, PhosphoSite, SIGNOR, phosphoELM; PMID 11278496]; Ser282 [HPRD, KEA, SIGNOR; PMID 11278496, 18452278]; Ser317 [HPRD, KEA, PhosphoSite, SIGNOR, phosphoELM; PMID 11278496, 18452278]; Ser322 [HPRD, KEA, PhosphoSite, SIGNOR, phosphoELM; PMID 11278496, 18452278]
- Gys1: Ser10 [HPRD, KEA, PhosphoSite, SIGNOR; PMID 2117608]; Ser645 [SIGNOR; PMID 2117608]; Ser647 [HPRD, KEA, PhosphoSite, phosphoELM; PMID 18669648, 2117608]; Ser649 [SIGNOR; PMID 2117608]; Ser652 [HPRD, KEA, PhosphoSite; PMID 19651622, 2117608]; Ser653 [HPRD, KEA, PhosphoSite, SIGNOR; PMID 19651622, 2117608]; Ser698 [HPRD, KEA, PhosphoSite, SIGNOR; PMID 20068231, 2117608]; Ser701 [HPRD, KEA; PMID 20068231, 2117608]; Thr714 [HPRD, KEA, PhosphoSite, SIGNOR; PMID 2117608]
- H2ac18: Tyr58 [PhosphoSite]
- H2ac25: Tyr58 [PhosphoSite]
- H2aj: Tyr58 [PhosphoSite]
- Hdac1: Ser421 [HPRD, KEA, PhosphoNetworks, PhosphoSite, SIGNOR, phosphoELM; PMID 11602581, 17287340, 18452278, 18669648, 18767875, 19413330, 19415658, 19651622, 20068231, 20166139, 17081983]; Ser423 [HPRD, KEA, PhosphoNetworks, PhosphoSite, SIGNOR, phosphoELM; PMID 11602581, 17287340, 18452278, 18669648, 18767875, 19413330, 19415658, 19651622, 20068231, 20166139, 17081983]
- Hdac2: Ser394 [HPRD, KEA, PhosphoSite, SIGNOR, phosphoELM; PMID 12082111, 16565220, 17081983, 20388487]; Ser422 [HPRD, KEA, PhosphoSite, SIGNOR, phosphoELM; PMID 12082111, 17081983]; Ser424 [HPRD, KEA, PhosphoSite, SIGNOR, phosphoELM; PMID 12082111, 17081983]
- Hdac3: Ser424 [HPRD, KEA, PhosphoSite, SIGNOR, phosphoELM; PMID 15805470, 18452278, 17081983]
- Hif1a: Thr795 [SIGNOR; PMID 17382325]
- Hmga1: Ser99 [HPRD, KEA, PhosphoSite, SIGNOR, phosphoELM; PMID 18452278, 19415658, 19651622, 20068231, 20166139, 2806554, 15302935, 16083285]; Ser102 [HPRD, KEA, PhosphoSite, SIGNOR, phosphoELM; PMID 18452278, 18491316, 19413330, 19415658, 19651622, 20068231, 20166139, 20187088, 2806554, 15302935, 16083285]; Ser103 [HPRD, KEA, PhosphoSite, SIGNOR, phosphoELM; PMID 18452278, 18491316, 19413330, 19415658, 19651622, 20068231, 20166139, 20187088, 2806554, 15302935, 16083285]
- Hmga2: Ser103 [PhosphoSite]
- Hmgn1: Ser7 [HPRD, PhosphoSite, SIGNOR, phosphoELM; PMID 10739259]; Ser84 [HPRD, PhosphoSite, phosphoELM]; Ser87 [HPRD, PhosphoSite, SIGNOR; PMID 10739259]; Ser95 [HPRD, PhosphoSite, SIGNOR, phosphoELM; PMID 10739259]
- Hnrnpa1: Ser199 [KEA, PhosphoSite, phosphoELM; PMID 8451194]
- Hnrnpc: Ser232 [HPRD; PMID 12564933, 17287340, 17693683, 18452278, 18669648, 18691976, 19413330, 19651622, 19664995, 20058876, 20068231, 20166139]; Ser253 [HPRD, KEA, PhosphoSite, SIGNOR, phosphoELM; PMID 12564933, 17287340, 17693683, 18452278, 18669648, 18691976, 19413330, 19651622, 19664995, 20058876, 20068231, 20166139, 15302935, 15687492, 17081983]
- Hoxb7: Ser132 [PhosphoSite]; Ser133 [HPRD, KEA, PhosphoSite, SIGNOR, phosphoELM; PMID 11290787]; Thr203 [PhosphoSite]; Thr204 [HPRD, KEA, PhosphoSite, SIGNOR, phosphoELM; PMID 11290787]
- Hsp90aa1: Thr36 [PhosphoSite]; Ser231 [HPRD, KEA, SIGNOR; PMID 17287340, 18088087, 18452278, 18510355, 18767875, 19651622, 20068231, 20166139, 2492519, 15822905, 89123325]; Ser231 [SIGNOR; PMID 2492519]; Ser263 [HPRD, KEA, PhosphoSite, SIGNOR, phosphoELM; PMID 17287340, 18088087, 18212344, 18452278, 18510355, 18669648, 18691976, 18707149, 18767875, 19413330, 19415658, 19651622, 20068231, 20166139, 20187088, 2492519, 15822905, 17081983, 89123325]; Ser263 [SIGNOR; PMID 2492519]; Thr726 [PhosphoSite]; Ser727 [PhosphoSite]
- Hsp90ab1: Ser226 [HPRD, KEA, PhosphoNetworks, PhosphoSite, SIGNOR, phosphoELM; PMID 16964243, 17081983, 18088087, 1956339, 2492519, 92065884, 18591256]; Ser255 [HPRD, KEA, PhosphoNetworks, PhosphoSite, SIGNOR, phosphoELM; PMID 15302935, 15822905, 16094384, 16565220, 16964243, 17081983, 18088087, 1956339, 2492519, 92065884, 18591256]; Ser718 [PhosphoNetworks, PhosphoSite]
- Hspa1a: Thr636 [PhosphoSite]
- Hsph1: Ser509 [HPRD, KEA, PhosphoSite, SIGNOR; PMID 10772927, 12558502]
- Ibsp: Ser31 [PhosphoSite]; Ser76 [PhosphoSite]; Ser77 [PhosphoSite]; Ser153 [PhosphoSite]
- Igf2r: Ser2397 [HPRD, KEA, PhosphoNetworks, PhosphoSite, SIGNOR, phosphoELM; PMID 17081983, 8318012]; Ser2472 [HPRD, KEA, PhosphoNetworks, PhosphoSite, SIGNOR, phosphoELM; PMID 17081983, 8318012]
- Ip6k2: Ser358 [PhosphoSite, SIGNOR; PMID 21262846]
- Irs1: Ser24 [HPRD, KEA, PhosphoSite, SIGNOR, phosphoELM; PMID 15849359, 8349691]; Thr88 [SIGNOR; PMID 8349691]; Ser99 [PhosphoSite, SIGNOR; PMID 8349691]; Ser307 [PhosphoSite]; Ser325 [SIGNOR; PMID 8349691]; Thr497 [SIGNOR; PMID 8349691]; Thr502 [PhosphoSite]; Ser612 [PhosphoSite]; Thr806 [SIGNOR; PMID 8349691]
- Jun: Ser63 [KEA, NCI-PID, PhosphoSite; PMID 11896587, 11948398, 15302935, 15378002, 8137421, 8654373]; Ser73 [KEA, NCI-PID, PhosphoSite; PMID 11971971, 12531896, 15302935, 15378002, 8137421, 8654373]; Thr234 [SIGNOR; PMID 1516134]; Ser246 [HPRD, KEA, PhosphoSite, phosphoELM; PMID 1516134, 1651323, 1846781, 91332050]; Ser252 [SIGNOR; PMID 1516134]
- Kif1c: Ser1086 [HPRD, KEA, PhosphoSite, SIGNOR, phosphoELM; PMID 10559254, 18669648, 20068231, 17081983]
- L1cam: Ser1179 [HPRD, KEA, PhosphoSite, SIGNOR, phosphoELM; PMID 18452278, 18669648, 19651622, 20068231, 8592152]; Ser1183 [HPRD, KEA, PhosphoSite, SIGNOR, phosphoELM; PMID 18452278, 18669648, 19651622, 20068231, 8592152]
- Lig1: Ser67 [HPRD, KEA, PhosphoNetworks, PhosphoSite, SIGNOR, phosphoELM; PMID 10523317, 15302935, 17693683, 18452278, 18669648, 18767875, 19413330, 19415658, 19651622, 19664994, 19664995, 20058876, 20068231, 20230923, 17081983, 12851383]
- M6pr: Ser268 [PhosphoSite]
- Mapk9: Thr403 [SIGNOR; PMID 11062067]; Ser406 [SIGNOR; PMID 11062067]
- Max: Ser2 [HPRD, KEA, PhosphoSite, SIGNOR, phosphoELM; PMID 11535131, 18691976, 19413330, 19651622, 20068231, 8247525, 9115440, 17081983, 7735324, 8018564]; Ser11 [HPRD, KEA, PhosphoSite, SIGNOR, phosphoELM; PMID 11535131, 19413330, 19651622, 20068231, 8247525, 9115440, 17081983, 7735324, 8018564]; Ser129 [HPRD, KEA; PMID 11535131]; Ser131 [HPRD, KEA; PMID 11535131, 19651622]; Ser132 [HPRD, KEA; PMID 11535131, 18452278, 19651622]; Ser133 [KEA; PMID 11535131]; Ser135 [HPRD, KEA; PMID 11535131, 18452278, 19651622]; Ser138 [HPRD, KEA; PMID 11535131]; Ser140 [HPRD, KEA, PhosphoSite; PMID 11535131, 19651622]; Ser141 [HPRD, KEA; PMID 11535131, 18452278]; Ser142 [HPRD, KEA; PMID 11535131]; Ser144 [HPRD, KEA, PhosphoSite; PMID 11535131, 18452278, 19651622]
- Mcm2: Ser13 [HPRD, KEA, PhosphoSite, SIGNOR, phosphoELM; PMID 16446360]; Ser28 [HPRD, PhosphoSite, phosphoELM]; Ser42 [HPRD, KEA, PhosphoSite, phosphoELM; PMID 16446360]; Ser54 [HPRD, KEA, PhosphoSite, phosphoELM; PMID 16446360]; Ser140 [HPRD, KEA, PhosphoSite, phosphoELM; PMID 16899510]
- Mdc1: Ser298 [HPRD, PhosphoSite, SIGNOR, phosphoELM; PMID 18678890]; Ser354 [HPRD, PhosphoSite, SIGNOR, phosphoELM; PMID 18678890]; Thr356 [HPRD, PhosphoSite, SIGNOR, phosphoELM; PMID 18678890]; Ser380 [HPRD, PhosphoSite, phosphoELM]; Ser438 [HPRD, PhosphoSite, phosphoELM]; Thr440 [HPRD, PhosphoSite, SIGNOR, phosphoELM; PMID 18678890]
- Med17: Ser53 [PhosphoSite]
- Mme: Ser6 [HPRD, PhosphoSite, SIGNOR; PMID 20957047]
- Mre11: Ser648 [HPRD, PhosphoSite, phosphoELM]; Ser686 [PhosphoSite, SIGNOR; PMID 28436950]
- Ms4a1: Ser231 [HPRD, KEA, PhosphoSite, SIGNOR, phosphoELM; PMID 7678037]
- Mus81: Ser87 [PhosphoSite, SIGNOR; PMID 29850896]
- Mybpc3: Ser288 [PhosphoSite]
- Myc: Ser249 [PhosphoSite]; Ser250 [PhosphoSite]; Ser252 [PhosphoSite]; Ser264 [PhosphoSite]; Ser266 [PhosphoSite]; Ser347 [PhosphoSite]; Ser348 [PhosphoSite]
- Mycn: Ser259 [SIGNOR; PMID 1425701]; Ser261 [SIGNOR; PMID 1425701]
- Myh10: Ser1952 [PhosphoSite]; Ser1956 [PhosphoSite]; Thr1960 [PhosphoSite]; Ser1975 [PhosphoSite]
- Myh9: Ser1917 [PhosphoSite]; Ser1944 [HPRD, PhosphoSite, SIGNOR, phosphoELM; PMID 17567956, 18971378, 21316371, 22123909]
- NP+001101107: Ser715 [PhosphoSite, SIGNOR; PMID 23287549]
- NP+001102326: Ser30 [HPRD, KEA, PhosphoSite, SIGNOR, phosphoELM; PMID 14608369, 15345747, 18452278, 18578522, 18669648, 18691976, 19651622, 19664994, 20058876, 20068231, 20166139, 17081983]
- NP+001102772: Ser73 [HPRD, KEA, PhosphoNetworks, PhosphoSite, SIGNOR, phosphoELM; PMID 1547771, 2046671, 92191991]; Ser75 [HPRD, KEA, PhosphoSite, SIGNOR, phosphoELM; PMID 1547771, 2046671, 92191991]
- NP+001166904: Ser237 [KEA, PhosphoNetworks, PhosphoSite, SIGNOR, phosphoELM; PMID 15367661]
- NP+001258032: Ser2410 [PhosphoSite]
- Nasp: Ser485 [PhosphoSite, SIGNOR; PMID 29733298]
- Ncf1: Ser208 [KEA, PhosphoSite, phosphoELM; PMID 11485312, 11535139]; Ser349 [KEA, PhosphoSite, phosphoELM; PMID 11485312, 11535139, 15629715, 8089108, 8626435]
- Ncl: Ser34 [PhosphoSite]; Ser187 [PhosphoSite]; Ser213 [PhosphoSite]
- Ncoa2: Ser487 [HPRD, PhosphoSite]; Ser493 [HPRD, PhosphoSite]; Ser499 [HPRD, PhosphoSite]
- Nefl: Ser473 [PhosphoSite, RLIMS-P; PMID 27503460]
- Nfkbia: Ser32 [HPRD, KEA, PhosphoSite, RLIMS-P, SIGNOR, phosphoELM; PMID 10398585, 10723127, 12138192, 12403772, 16007147, 7796813, 8601309, 8657102, 9214631, 9721103]; Ser36 [HPRD, KEA, PhosphoNetworks, PhosphoSite, SIGNOR, phosphoELM; PMID 10398585, 10421793, 10783893, 12138192, 12403772, 16007147, 7796813, 8601309, 8657102, 9721103]; Ser283 [SIGNOR; PMID 8622692]; Ser288 [SIGNOR; PMID 8622692]; Thr291 [SIGNOR; PMID 8622692]; Ser293 [SIGNOR; PMID 8622692]
- Nkx2-5: Ser163 [SIGNOR; PMID 9858576]
- Nol3: Thr149 [PhosphoSite]
- Notch1: Ser1901 [PhosphoSite]
- Npm1: Ser125 [PhosphoSite]
- Nr1h3: Ser196 [SIGNOR; PMID 18250151]
- Nr4a1: Ser151 [PhosphoSite]
- Ocln: Thr401 [PhosphoSite]; Thr404 [HPRD, KEA, PhosphoSite, phosphoELM; PMID 12804768]; Ser409 [HPRD, KEA, PhosphoSite, phosphoELM; PMID 12804768]
- Odc1: Ser303 [PhosphoSite]
- Otud5: Ser177 [PhosphoSite, SIGNOR; PMID 22245969]
- Pacsin1: Ser358 [PhosphoSite]
- Pak1: Ser222 [PhosphoSite]
- Pam: Thr946 [PhosphoSite]; Ser949 [PhosphoSite]
- Pawr: Ser124 [PhosphoSite]; Ser223 [PhosphoSite]
- Pdcd5: Ser119 [HPRD, PhosphoSite, SIGNOR, Sparser, phosphoELM; PMID 19616514, 26077467]
- Pdcl: Ser18 [HPRD, PhosphoSite, SIGNOR, phosphoELM; PMID 16717095]; Thr19 [HPRD, PhosphoSite, SIGNOR; PMID 16717095]; Ser20 [HPRD, PhosphoSite, SIGNOR, phosphoELM; PMID 16717095]; Ser25 [HPRD, PhosphoSite, SIGNOR; PMID 16717095]; Ser296 [HPRD, PhosphoSite, phosphoELM]
- Pdia6: Ser428 [HPRD, PhosphoSite, phosphoELM]
- Pea15: Ser116 [PhosphoSite]
- Per2: Ser693 [PhosphoSite]; Ser697 [PhosphoSite]
- Pgk1: Ser256 [PhosphoSite]
- Pgr: Ser82 [SIGNOR; PMID 7983041]
- Phf8: Ser817 [PhosphoSite, SIGNOR; PMID 33010150]
- Pias1: Ser466 [HPRD, PhosphoSite, SIGNOR, phosphoELM; PMID 19217413]; Ser467 [HPRD, PhosphoSite, SIGNOR, phosphoELM; PMID 19217413]; Ser468 [HPRD, PhosphoSite, SIGNOR, phosphoELM; PMID 19217413]
- Pik3r1: Ser608 [HPRD, KEA, PhosphoSite, SIGNOR, phosphoELM; PMID 14729945]
- Pip4k2a: Ser304 [KEA, PhosphoNetworks, PhosphoSite, SIGNOR, phosphoELM; PMID 10508590]
- Polr2f: Ser2 [HPRD, KEA, PhosphoSite, phosphoELM; PMID 11486042]
- Ppm1a: Ser375 [KEA, PhosphoSite; PMID 9688543]
- Ppp1r1b: Ser42 [KEA]; Ser45 [HPRD, KEA, PhosphoSite, SIGNOR; PMID 2557337]; Ser66 [HPRD, KEA; PMID 2557337]; Ser97 [PhosphoSite]; Ser102 [HPRD, KEA, PhosphoSite, SIGNOR; PMID 2557337]
- Ppp1r2: Ser87 [HPRD, KEA, PhosphoSite, SIGNOR, phosphoELM; PMID 18491316, 18669648, 8288648, 15302935]; Ser121 [HPRD, KEA, PhosphoSite, SIGNOR, phosphoELM; PMID 17287340, 18088087, 18212344, 18491316, 19415658, 19651622, 20068231, 20166139, 8288648, 12697755, 15302935, 17081983, 9405437]; Ser122 [HPRD, KEA, PhosphoSite, SIGNOR, phosphoELM; PMID 17287340, 18088087, 18212344, 18491316, 18767875, 19415658, 19651622, 20068231, 20166139, 8288648, 15302935, 17081983, 9405437]
- Psen2: Ser7 [HPRD, KEA, PhosphoSite, SIGNOR, phosphoELM; PMID 8972483]; Ser9 [HPRD, KEA, PhosphoSite, SIGNOR, phosphoELM; PMID 8972483]; Ser19 [HPRD, KEA, PhosphoSite, SIGNOR, phosphoELM; PMID 20068231, 8972483]; Ser327 [SIGNOR; PMID 9558331]; Ser330 [HPRD, KEA, PhosphoSite, SIGNOR, phosphoELM; PMID 9558331, 9990034]; Ser335 [HPRD, KEA, PhosphoSite, SIGNOR, phosphoELM; PMID 9558331]
- Psma3: Ser243 [HPRD, KEA, PhosphoSite, SIGNOR, phosphoELM; PMID 18767875, 19415658, 19651622, 20068231, 8619999, 12376572, 15302935, 17081983]; Ser250 [HPRD, KEA, PhosphoSite, SIGNOR, phosphoELM; PMID 12376572, 15302935, 17081983, 8619999]
- Pten: Ser380 [HPRD, KEA, PhosphoNetworks, PhosphoSite, SIGNOR, phosphoELM; PMID 10866658, 11035045, 12077256, 21779440]; Thr383 [HPRD, PhosphoNetworks, PhosphoSite, RLIMS-P, SIGNOR, phosphoELM; PMID 18723495, 21779440]; Ser385 [HPRD, KEA, PhosphoNetworks, PhosphoSite, SIGNOR, phosphoELM; PMID 11035045, 12077256, 12297295, 15987703, 16107342, 21779440]
- Ptges3: Ser113 [HPRD, KEA, PhosphoNetworks, PhosphoSite, RLIMS-P, SIGNOR, phosphoELM; PMID 15040786, 16094384, 17081983, 18088087]; Ser118 [HPRD, KEA, PhosphoSite, SIGNOR, phosphoELM; PMID 15040786, 17081983]
- Ptma: Thr8 [HPRD, PhosphoSite, phosphoELM]; Thr13 [HPRD, KEA, PhosphoSite, phosphoELM; PMID 9099694]; Thr14 [HPRD, KEA, phosphoELM; PMID 9099694]
- Ptpn1: Ser354 [HPRD, KEA, PhosphoSite, phosphoELM; PMID 18691976, 20068231, 9600099, 93259136]; Ser380 [HPRD, KEA, PhosphoSite, phosphoELM; PMID 9600099, 8491187, 93259136]
- Ptprc: Ser842 [KEA; PMID 10066810, 15302935]; Ser846 [KEA; PMID 10066810, 15302935, 9111075]; Ser970 [PhosphoSite]; Ser973 [PhosphoSite]; Ser974 [PhosphoSite]; Ser978 [PhosphoSite]; Ser994 [KEA; PMID 10066810]; Ser1009 [HPRD, PhosphoSite, SIGNOR, phosphoELM; PMID 10066810]
- Q5XI44: Thr228 [PhosphoSite]
- Q6P685: Ser2 [HPRD, KEA, PhosphoSite, SIGNOR, phosphoELM; PMID 18452278, 18691976, 19651622, 20068231, 8024572, 17081983, 16225457]; Ser67 [HPRD, KEA, PhosphoSite, SIGNOR, phosphoELM; PMID 18452278, 18669648, 19651622, 20068231, 8024572, 16225457]
- Rad9a: Ser388 [HPRD, PhosphoSite, phosphoELM]
- Rela: Ser528 [KEA, PhosphoSite, SIGNOR, Sparser, phosphoELM; PMID 10938077, 27630163]
- Rgs19: Ser24 [HPRD, KEA, PhosphoSite, SIGNOR, phosphoELM; PMID 10760275, 10993892]; Ser151 [HPRD, KEA, PhosphoSite, phosphoELM; PMID 10993892]
- Ric8a: Ser435 [PhosphoSite]; Thr440 [PhosphoSite]; Ser522 [PhosphoSite]; Ser523 [PhosphoSite]; Ser527 [PhosphoSite]
- Rnps1: Ser53 [KEA, PhosphoSite, phosphoELM; PMID 15684395]
- Rps6kb1: Ser17 [KEA, PhosphoSite; PMID 7777579]; Ser40 [KEA, PhosphoSite; PMID 7777579]
- Rrad: Ser212 [SIGNOR; PMID 9677319]; Ser255 [SIGNOR; PMID 9677319]; Ser271 [SIGNOR; PMID 9677319]; Ser288 [SIGNOR; PMID 9677319]; Ser297 [SIGNOR; PMID 9677319]
- Scn2a: Ser1112 [PhosphoSite]; Ser1124 [PhosphoSite]; Ser1126 [PhosphoSite]
- Septin2: Ser218 [HPRD, PhosphoSite, SIGNOR, phosphoELM; PMID 16857012]
- Set: Ser9 [PhosphoSite, SIGNOR; PMID 23374587]
- Slc18a2: Ser512 [HPRD, KEA, PhosphoSite, SIGNOR, phosphoELM; PMID 18088087, 9045708]; Ser514 [HPRD, KEA, PhosphoSite, SIGNOR, phosphoELM; PMID 9045708]
- Slc28a2: Ser46 [PhosphoSite]
- Slc29a1: Ser254 [PhosphoSite, SIGNOR; PMID 17520485]
- Slc4a1: Ser18 [KEA; PMID 10942405, 1998697, 2065070]
- Slc9a5: Ser711 [PhosphoSite, SIGNOR; PMID 21296876]; Ser713 [PhosphoSite, SIGNOR; PMID 21296876]; Thr716 [PhosphoSite, SIGNOR; PMID 21296876]
- Slk: Ser347 [KEA, PhosphoSite, SIGNOR; PMID 16837460]; Ser348 [KEA, PhosphoSite, SIGNOR; PMID 16837460]
- Smc3: Ser1067 [HPRD, PhosphoSite, SIGNOR, phosphoELM; PMID 18442975]
- Snca: Ser129 [HPRD, KEA, NCI-PID, PhosphoSite, SIGNOR, phosphoELM; PMID 10617630, 10852916, 11813001, 14645218]
- Sp1: Thr580 [HPRD, KEA, SIGNOR, phosphoELM; PMID 9153193]; Thr669 [PhosphoSite]
- Spi1: Ser147 [PhosphoSite]
- Spib: Ser38 [SIGNOR; PMID 10618498]; Ser136 [SIGNOR; PMID 10618498]; Ser151 [SIGNOR; PMID 10618498]; Ser153 [SIGNOR; PMID 10618498]
- Sptbn1: Ser2105 [HPRD, KEA, PhosphoSite, SIGNOR; PMID 17088250, 20068231]; Thr2153 [HPRD, KEA, PhosphoSite, SIGNOR, phosphoELM; PMID 17088250, 18669648, 20068231, 20166139]
- Sqstm1: Ser402 [PhosphoSite]
- Srpk1: Ser51 [HPRD, KEA, PhosphoNetworks, PhosphoSite, phosphoELM; PMID 12565829, 17081983]
- Ssrp1: Ser510 [HPRD, KEA, PhosphoNetworks, PhosphoSite, SIGNOR, phosphoELM; PMID 15659405]; Ser657 [HPRD, KEA, PhosphoSite, SIGNOR, phosphoELM; PMID 15659405, 17287340, 19007248, 20068231]; Ser688 [HPRD, KEA, PhosphoNetworks, PhosphoSite, SIGNOR, phosphoELM; PMID 15659405]
- Stard10: Ser283 [HPRD, PhosphoSite, SIGNOR, phosphoELM; PMID 17561512]
- Stard3nl: Ser210 [KEA; PMID 12393907]
- Stat1: Ser727 [HPRD, PhosphoSite, phosphoELM]
- Stc2: Ser289 [KEA, PhosphoNetworks, PhosphoSite, phosphoELM; PMID 10947959]
- Stmn1: Ser16 [HPRD, KEA, PhosphoSite, phosphoELM; PMID 16964243, 17287340, 17693683, 17924679, 18212344, 18452278, 18669648, 18767875, 19413330, 19415658, 19651622, 19664994, 19664995, 20068231, 8002936, 8376365, 10913145, 17081983, 7925472, 8245003, 94064639]; Ser63 [HPRD, KEA, PhosphoSite, phosphoELM; PMID 17287340, 17924679, 18212344, 18669648, 18767875, 19651622, 20068231, 8002936, 8376365, 10913145, 11415983, 17081983]
- Stx1a: Ser14 [HPRD, KEA, PhosphoSite, SIGNOR, Sparser, phosphoELM; PMID 10844023, 18510355, 9930733, 15822905, 11846792, 32852799]
- Stx1b: Ser14 [PhosphoSite]
- Sub1: Ser9 [HPRD, KEA, PhosphoSite; PMID 7809103]; Ser17 [HPRD, KEA, PhosphoSite, phosphoELM; PMID 18669648, 19651622, 20068231, 7809103]; Ser19 [HPRD, KEA, PhosphoSite, phosphoELM; PMID 18669648, 19651622, 20068231, 7809103]
- Syt1: Thr112 [PhosphoSite]
- Tagln: Thr139 [PhosphoSite]
- Tfap2a: Ser429 [SIGNOR; PMID 21777522]
- Tnf: Ser2 [HPRD, KEA, phosphoELM; PMID 8597870]
- Tnfaip1: Ser278 [HPRD, PhosphoSite, phosphoELM]; Ser280 [HPRD, PhosphoSite, SIGNOR, phosphoELM; PMID 19851886]
- Top1: Ser10 [HPRD, PhosphoSite, SIGNOR, phosphoELM; PMID 18408216]
- Top2a: Asp1339 [SIGNOR; PMID 9804834]; Ser1373 [HPRD, KEA, PhosphoNetworks, PhosphoSite, SIGNOR, phosphoELM; PMID 16964243, 17287340, 18452278, 18669648, 18691976, 18767875, 19007248, 19651622, 19664994, 19664995, 19691289, 20058876, 20068231, 7961967, 15302935, 17081983, 9761967]; Ser1521 [HPRD, KEA, PhosphoNetworks, PhosphoSite, SIGNOR, phosphoELM; PMID 16565220, 16964243, 18452278, 18669648, 19007248, 19651622, 20068231, 7961967, 17081983, 9761967, 19098900]
- Tp53: Ser6 [PhosphoSite]; Thr18 [HPRD, KEA, PhosphoSite, phosphoELM; PMID 10747897, 10951572, 11709713, 11883897, 10606744, 10673501, 11551930]; Thr153 [SIGNOR; PMID 12628923]; Ser390 [HPRD, KEA, PhosphoSite, RLIMS-P, SIGNOR, phosphoELM; PMID 10348343, 10747897, 10884347, 19413330, 1088347, 16083285, 16552184, 9315650, 7936649]
- Tpm1: Ser283 [PhosphoSite]
- Trhr: Thr365 [PhosphoSite]; Thr371 [PhosphoSite]; Ser383 [PhosphoSite]
- Tubb3: Ser444 [PhosphoSite]
- Uba1: Ser13 [HPRD, KEA, PhosphoSite, phosphoELM; PMID 8663123]
- Uimc1: Ser44 [PhosphoSite]; Ser46 [PhosphoSite]
- Usp7: Ser19 [PhosphoSite, SIGNOR; PMID 22361354]
- Vhl: Ser34 [PhosphoSite]; Ser38 [PhosphoSite]
- Wasf2: Ser496 [PhosphoSite, SIGNOR; PMID 19012317]
- Wasl: Ser480 [PhosphoSite]; Ser481 [PhosphoSite]
- Wee1: Ser121 [KEA, PhosphoSite, SIGNOR, phosphoELM; PMID 16085715]; Thr187 [KEA; PMID 16964243]; Thr190 [KEA; PMID 16964243]; Ser193 [KEA; PMID 16964243]
- XP+001077478: Ser1921 [PhosphoSite]
- XP+038955099: Tyr178 [PhosphoSite]
- Xpc: Ser93 [PhosphoSite, SIGNOR; PMID 29660033]; Ser127 [PhosphoSite]
- Xrcc1: Ser408 [PhosphoNetworks, PhosphoSite]; Ser409 [PhosphoNetworks, PhosphoSite]; Ser410 [PhosphoNetworks, PhosphoSite]; Ser416 [PhosphoSite]; Ser418 [PhosphoSite]; Ser474 [SIGNOR; PMID 15066279]; Ser484 [HPRD, KEA, PhosphoNetworks, PhosphoSite, SIGNOR, phosphoELM; PMID 15066279, 18452278, 20471329]; Thr487 [HPRD, KEA, PhosphoNetworks, PhosphoSite, SIGNOR, phosphoELM; PMID 15066279, 20471329]; Ser517 [SIGNOR; PMID 15367657, 20471329]; Thr518 [SIGNOR; PMID 15367657, 20471329]; Thr522 [SIGNOR; PMID 20471329]
- Ywhag: Ser235 [PhosphoSite]
- Ywhaq: Ser232 [PhosphoSite, SIGNOR; PMID 25862939]
- Yy1: Ser117 [HPRD, PhosphoSite, SIGNOR, phosphoELM; PMID 23226345]